Histidine metabolism in Paeniclostridium sordellii DA108
Subsystem of AGORA2 Paeniclostridium sordellii DA108, a genome-scale metabolic model of Paeniclostridium sordellii DA108, version 2.01. It holds 5 reactions and 5 genes.
Reactions are grouped by the subsystem they have in other AGORA2 strains.

- L-histidine -> Ammonium + Urocanate in the cytoplasm. Histidase (EC 4.3.1.3), encoded by Paeniclostridium_sordellii_DA108__.RAST.CDS.2621. MetaNetX MNXR83116.
- H2O + Urocanate -> 4-Imidazolone-5-propanoate in the cytoplasm. Urocanase (EC 4.2.1.49), encoded by Paeniclostridium_sordellii_DA108__.RAST.CDS.2622. KEGG R02914; MetaNetX MNXR105150.
- 4-Imidazolone-5-propanoate + H2O -> N-Formimidoyl-L-glutamate + H+ in the cytoplasm. Imidazolonepropionase (EC 3.5.2.7), encoded by Paeniclostridium_sordellii_DA108__.RAST.CDS.2624. Rhea 23663; KEGG R02288; MetaNetX MNXR100896.
- H2O + L-Histidinol phosphate -> L-Histidinol + phosphate in the cytoplasm. histidinol-phosphatase (EC 3.1.3.15), encoded by Paeniclostridium_sordellii_DA108__.RAST.CDS.1171. MetaNetX MNXR2969.
- H2O + imidazole-4-acetaldehyde + NAD+ -> 2 H+ + imidazol-4-ylacetate + NADH in the cytoplasm. Imidazole Acetaldeyde Dehydrogenase (EC 1.2.1.3), encoded by Paeniclostridium_sordellii_DA108__.RAST.CDS.1578. Rhea 31062; KEGG R04065; MetaNetX MNXR95745.